Organism: Cenchrus purpureus
Source: MapMan bin assignment (PLAZA 5.0)

Genes assigned to this bin (3):
- GWHGAORA058785
- GWHGAORA015789
- GWHGAORA015788

MapMan bin: DNA damage response > photoreactivation > 6-4-type photolyase (UVR3)
Identifier: 14.9.1
Parent bin: DNA damage response > photoreactivation
